Organism: Mycobacterium angelicum. Proteins placed by automatic annotation (unreviewed entries).

Sub-pathway: L-homocysteine from O-succinyl-L-homoserine
Step 1 of 1. Genes: metZ (BST12_16930, A0A1W9ZNX5)
  O-succinyl-L-homoserine + hydrogen sulfide = L-homocysteine + succinate [RHEA:27826]

Sub-pathway: L-homoserine from L-aspartate
Step 1 of 3: aspartate kinase (EC 2.7.2.4). Genes: BST12_24115 (A0A1W9ZEE6)
  L-aspartate + ATP = 4-phospho-L-aspartate + ADP [RHEA:23776]
Step 2 of 3: aspartate-semialdehyde dehydrogenase (EC 1.2.1.11). Genes: asd (BST12_24120, A0A1W9ZET3)
  L-aspartate 4-semialdehyde + phosphate + NADP(+) = 4-phospho-L-aspartate + NADPH + H(+) [RHEA:24284]
Step 3 of 3: homoserine dehydrogenase (EC 1.1.1.3). Genes: BST12_12325 (A0A1W9ZUT0)
  L-homoserine + NAD(+) = L-aspartate 4-semialdehyde + NADH + H(+) [RHEA:15757]
  L-homoserine + NADP(+) = L-aspartate 4-semialdehyde + NADPH + H(+) [RHEA:15761]

Sub-pathway: L-methionine from L-homocysteine (MetE route)
Step 1 of 1: 5-methyltetrahydropteroyltriglutamate--homocysteine S-methyltransferase (EC 2.1.1.14). Genes: metE (BST12_19905, A0A1W9ZKL2)
  5-methyltetrahydropteroyltri-L-glutamate + L-homocysteine = tetrahydropteroyltri-L-glutamate + L-methionine [RHEA:21196]

Sub-pathway: L-methionine from L-homocysteine (MetH route)
Step 1 of 1: methionine synthase (EC 2.1.1.13). Genes: BST12_22765 (A0A1W9ZGF4)
  (6S)-5-methyl-5,6,7,8-tetrahydrofolate + L-homocysteine = (6S)-5,6,7,8-tetrahydrofolate + L-methionine [RHEA:11172]

Sub-pathway: O-acetyl-L-homoserine from L-homoserine
Step 1 of 1: homoserine O-acetyltransferase (EC 2.3.1.31). Genes: metXA (BST12_26720, A0A1W9ZAC2)
  L-homoserine + acetyl-CoA = O-acetyl-L-homoserine + CoA [RHEA:13701]

Pathway: L-methionine biosynthesis via de novo pathway (amino-acid biosynthesis) in Mycobacterium angelicum.
